# Fructose and mannose metabolism - Thalassospira lucentensis
KEGG pathway tlu00051
Organism: Thalassospira lucentensis (Prokaryotes > Bacteria > Alphaproteobacteria > Thalassospira)
Projected from a reference pathway through KEGG orthologs, so not all of it need apply to this organism.
Class: Metabolism > Carbohydrate metabolism

Reactions
  D-Mannose 6-phosphate <=> D-Mannose 1-phosphate (R01818, EC 5.4.2.8). Catalysed by phosphomannomutase: R1T41_20995.
  D-Fructose => D-Fructose 6-phosphate. ATP + D-Fructose <=> ADP + D-Fructose 6-phosphate (R00760, EC 2.7.1.4). Catalysed by fructokinase: R1T41_19610.
  D-Fructose 6-phosphate => D-Fructose 1,6-bisphosphate. ATP + D-Fructose 6-phosphate <=> ADP + D-Fructose 1,6-bisphosphate (R00756, EC 2.7.1.11). Catalysed by ATP-dependent phosphofructokinase / diphosphate-dependent phosphofructokinase: R1T41_02155.
  D-Fructose 1,6-bisphosphate => D-Fructose 6-phosphate. D-Fructose 1,6-bisphosphate + H2O <=> D-Fructose 6-phosphate + Orthophosphate (R00762, EC 3.1.3.11). Catalysed by fructose-1,6-bisphosphatase II / sedoheptulose-1,7-bisphosphatase: glpX (R1T41_16510).
  D-Fructose 6-phosphate <=> D-Fructose 1,6-bisphosphate. Diphosphate + D-Fructose 6-phosphate <=> Orthophosphate + D-Fructose 1,6-bisphosphate (R00764, EC 2.7.1.90). Catalysed by ATP-dependent phosphofructokinase / diphosphate-dependent phosphofructokinase: R1T41_02155.
  D-Fructose 1,6-bisphosphate <=> D-Glyceraldehyde 3-phosphate. D-Fructose 1,6-bisphosphate <=> Glycerone phosphate + D-Glyceraldehyde 3-phosphate (R01068, EC 4.1.2.13). Catalysed by fructose-bisphosphate aldolase, class II: fbaA (R1T41_18120).
  D-Glyceraldehyde 3-phosphate <=> Glycerone phosphate (R01015, EC 5.3.1.1). Catalysed by triosephosphate isomerase (TIM): tpiA (R1T41_18910).
  D-Fructose 1-phosphate <=> Glycerone phosphate + D-Glyceraldehyde (R02568, EC 4.1.2.13). Catalysed by fructose-bisphosphate aldolase, class II: fbaA.
  D-Mannose => D-Mannose 6-phosphate. Protein N(pi)-phospho-L-histidine + D-Mannose <=> Protein histidine + D-Mannose 6-phosphate (R02630, EC 2.7.1.191). Catalysed by mannose PTS system EIIA component: R1T41_08855.
  2-(alpha-D-Mannosyl)-3-phosphoglycerate => 2-O-(alpha-D-Mannosyl)-D-glycerate. 2-(alpha-D-Mannosyl)-3-phosphoglycerate + H2O <=> 2-O-(alpha-D-Mannosyl)-D-glycerate + Orthophosphate (R05790, EC 3.1.3.70). Catalysed by mannosyl-3-phosphoglycerate phosphatase: R1T41_20035.
  2,4-Diketo-3-deoxy-L-fuconate => (S)-Lactate. 2,4-Diketo-3-deoxy-L-fuconate + H2O <=> (S)-Lactate + Pyruvate (R10691, EC 3.7.1.26). Catalysed by 2,4-didehydro-3-deoxy-L-rhamnonate hydrolase: R1T41_01225.
  D-Sorbitol <=> D-Fructose. D-Sorbitol + NAD+ <=> D-Fructose + NADH + H+ (R00875, EC 1.1.1.-). Catalysed by galactitol 2-dehydrogenase / sorbitol dehydrogenase: R1T41_10005.
  D-Allose 6-phosphate <=> D-Allulose 6-phosphate (R09030, EC 5.3.1.6). Catalysed by ribose 5-phosphate isomerase B: rpiB (R1T41_18560).
